Tetrahydrofolate interconversion in Montanilutibacter psychrotolerans

Class: One-carbon metabolism. Proteins placed by automatic annotation (unreviewed entries).

Member: glycine hydroxymethyltransferase (EC 2.1.2.1). Genes: glyA (EER27_07960, A0A3M8T0U1)
  (6R)-5,10-methylene-5,6,7,8-tetrahydrofolate + glycine + H2O = (6S)-5,6,7,8-tetrahydrofolate + L-serine [RHEA:15481]
Member: methylenetetrahydrofolate reductase (NADH) (EC 1.5.1.54); methylenetetrahydrofolate reductase [NAD(P)H] (EC 1.5.1.20). Genes: metF (EER27_00515, A0A3M8SXE0)
  (6S)-5-methyl-5,6,7,8-tetrahydrofolate + NAD(+) = (6R)-5,10-methylene-5,6,7,8-tetrahydrofolate + NADH + H(+) [RHEA:19821]
Member: methenyltetrahydrofolate cyclohydrolase (EC 3.5.4.9); methylenetetrahydrofolate dehydrogenase (NADP(+)) (EC 1.5.1.5). Genes: folD (EER27_06320, A0A3M8SX39)
  (6R)-5,10-methenyltetrahydrofolate + H2O = (6R)-10-formyltetrahydrofolate + H(+) [RHEA:23700]
  (6R)-5,10-methylene-5,6,7,8-tetrahydrofolate + NADP(+) = (6R)-5,10-methenyltetrahydrofolate + NADPH [RHEA:22812]
